Organism: Drepanopeziza brunnea f. sp. 'multigermtubi' MB_m1. Proteins placed by automatic annotation (unreviewed entries).

Other members. Genes: MBM_07081 (K1WBW7)

Pathway: L-phenylalanine biosynthesis (amino-acid biosynthesis) in Drepanopeziza brunnea f. sp. 'multigermtubi' MB_m1.
